Organism: Brachypodium distachyon
Source: MapMan bin assignment (PLAZA 5.0)

Genes assigned to this bin (1):
- PMM (phosphomannomutase)

MapMan bin: Redox homeostasis > ascorbate-based redox regulation > ascorbate metabolism > L-galactose biosynthesis pathway > phosphomannomutase (PMM)
Identifier: 10.5.6.1.2
Parent bin: Redox homeostasis > ascorbate-based redox regulation > ascorbate metabolism > L-galactose biosynthesis pathway
